A KEGG organism pathway
Organism: Pogonomyrmex barbatus (red harvester ant) (Eukaryotes > Animals > Insects > Hymenoptera)
The steps and any description are KEGG's general ones. This genome's genes are matched to them by orthology.

Reaction sequence 1:
Step 1: D-Fructose 6-phosphate => D-Glucosamine 6-phosphate. L-Glutamine + D-Fructose 6-phosphate <=> L-Glutamate + D-Glucosamine 6-phosphate (R00768, EC 2.6.1.16). Catalysed by glutamine---fructose-6-phosphate transaminase (isomerizing): Gfat2 (105433285).
Step 2: D-Glucosamine 6-phosphate => N-Acetyl-D-glucosamine 6-phosphate. Acetyl-CoA + D-Glucosamine 6-phosphate <=> CoA + N-Acetyl-D-glucosamine 6-phosphate (R02058, EC 2.3.1.4). Catalysed by glucosamine-phosphate N-acetyltransferase: Gnpnat (105433351).
Step 3: N-Acetyl-D-glucosamine 6-phosphate <=> N-Acetyl-alpha-D-glucosamine 1-phosphate (R08193, EC 5.4.2.3). Catalysed by phosphoacetylglucosamine mutase: nst (105433992).
Step 4: N-Acetyl-alpha-D-glucosamine 1-phosphate => UDP-N-acetyl-alpha-D-glucosamine. UTP + N-Acetyl-alpha-D-glucosamine 1-phosphate <=> Diphosphate + UDP-N-acetyl-alpha-D-glucosamine (R00416, EC 2.7.7.23). Catalysed by UDP-N-acetylglucosamine/UDP-N-acetylgalactosamine diphosphorylase: mmy (105424691).

Reaction sequence 2:
Step 1: alpha-D-Glucose => alpha-D-Glucose 6-phosphate. ATP + alpha-D-Glucose <=> ADP + alpha-D-Glucose 6-phosphate (R01786, EC 2.7.1.1). Catalysed by hexokinase: 105427224, Hex-A (105428570).
Step 2: alpha-D-Glucose 6-phosphate <=> D-Glucose 1-phosphate. D-Glucose 1-phosphate <=> alpha-D-Glucose 6-phosphate (R00959, EC 5.4.2.2). Catalysed by phosphoglucomutase: Pgm1 (105430052); phosphoglucomutase / phosphopentomutase: Pgm2a (105433730).
Step 3: D-Glucose 1-phosphate <=> UDP-glucose. UTP + D-Glucose 1-phosphate <=> Diphosphate + UDP-glucose (R00289, EC 2.7.7.9). Catalysed by UTP--glucose-1-phosphate uridylyltransferase: UGP (105425030).

Reaction sequence 3:
Step 1: D-Mannose => D-Mannose 6-phosphate. ATP + D-Mannose <=> ADP + D-Mannose 6-phosphate (R01326, EC 2.7.1.1). Catalysed by hexokinase: 105427224, Hex-A.
Step 2: D-Mannose 6-phosphate <=> D-Mannose 1-phosphate (R01818, EC 5.4.2.8). Catalysed by phosphomannomutase: Pmm2 (105426129).
Step 3: D-Mannose 1-phosphate <=> GDP-mannose. GTP + D-Mannose 1-phosphate <=> Diphosphate + GDP-mannose (R00885, EC 2.7.7.13). Catalysed by mannose-1-phosphate guanylyltransferase: Gmppb (105424684), Gmppa (105434361).

Reaction sequence 4:
Step 1: alpha-D-Galactose => alpha-D-Galactose 1-phosphate. ATP + alpha-D-Galactose <=> ADP + alpha-D-Galactose 1-phosphate (R01092, EC 2.7.1.6). Catalysed by galactokinase: 105430230.
Step 2: alpha-D-Galactose 1-phosphate <=> UDP-alpha-D-galactose. UDP-glucose + alpha-D-Galactose 1-phosphate <=> D-Glucose 1-phosphate + UDP-alpha-D-galactose (R00955, EC 2.7.7.12). Catalysed by UDPglucose--hexose-1-phosphate uridylyltransferase: Galt (105426260).

Reaction sequence 5 (genes listed for only part of it):
Step 1: UDP-glucose => UDP-glucuronate. UDP-glucose + H2O + 2 NAD+ <=> UDP-glucuronate + 2 NADH + 2 H+ (R00286, EC 1.1.1.22). Catalysed by UDPglucose 6-dehydrogenase: sgl (105427071).
Step 2: UDP-glucuronate => UDP-D-xylose. UDP-glucuronate <=> UDP-D-xylose + CO2 (R01384, EC 4.1.1.35). Catalysed by UDP-glucuronate decarboxylase: Uxs (105433553).
Step 3: UDP-D-xylose <=> UDP-L-arabinose. Reaction R01473. No gene is listed for this step.

Further reactions:
* N-Acetyl-alpha-D-galactosamine 1-phosphate <=> UDP-N-acetyl-D-galactosamine. UTP + N-Acetyl-alpha-D-galactosamine 1-phosphate <=> Diphosphate + UDP-N-acetyl-D-galactosamine (R10183, EC 2.7.7.83). Catalysed by UDP-N-acetylglucosamine/UDP-N-acetylgalactosamine diphosphorylase: mmy.
* N-Acetyl-D-glucosamine => N-Acetyl-D-glucosamine 6-phosphate. ATP + N-Acetyl-D-glucosamine <=> ADP + N-Acetyl-D-glucosamine 6-phosphate (R01201, EC 2.7.1.59). Catalysed by N-acetylglucosamine kinase: Nagk (105433152).
* D-Fructose 6-phosphate <=> D-Mannose 6-phosphate. D-Mannose 6-phosphate <=> D-Fructose 6-phosphate (R00772, EC 5.3.1.8). Catalysed by mannose-6-phosphate isomerase: Mpi (105430402).
* UDP-glucose <=> UDP-alpha-D-galactose (R00291, EC 5.1.3.2). Catalysed by UDP-glucose 4-epimerase: 105425015, Gale (105433272).
* D-Glucosamine 6-phosphate => D-Fructose 6-phosphate. D-Glucosamine 6-phosphate + H2O <=> D-Fructose 6-phosphate + Ammonia (R00765, EC 3.5.99.6). Catalysed by glucosamine-6-phosphate deaminase: Oscillin (105424618).
* UDP-N-acetyl-alpha-D-glucosamine => Chitin. UDP-N-acetyl-alpha-D-glucosamine + Chitin <=> UDP + Chitin (R02335, EC 2.4.1.16). Catalysed by chitin synthase: 105423648, kkv (105425997).
* Chitin => N-Acetyl-D-glucosamine. Chitin + H2O <=> N-Acetyl-D-glucosamine + Chitin (R01206, EC 3.2.1.14). Catalysed by chitinase: 105424255, 105424512, Idgf4 (105425093), 105426278, Cht7 (105427195), 105428191, 105430671, 105431877.
* D-Glucosamine => D-Glucosamine 6-phosphate. ATP + D-Glucosamine <=> ADP + D-Glucosamine 6-phosphate (R01961, EC 2.7.1.1). Catalysed by hexokinase: 105427224, Hex-A.
* Chitin => Chitobiose. Chitin + H2O <=> Chitobiose + Chitin (R02334, EC 3.2.1.14). Catalysed by chitinase: 105424255, 105424512, Idgf4, 105426278, Cht7, 105428191, 105430671, 105431877.
* Chitobiose => N-Acetyl-D-glucosamine. Chitobiose + H2O <=> 2 N-Acetyl-D-glucosamine (R00022, EC 3.2.1.52). Catalysed by hexosaminidase: Hexo1 (105425938), 105429791.
* alpha-D-Glucose 6-phosphate <=> beta-D-Fructose 6-phosphate (R02740, EC 5.3.1.9). Catalysed by glucose-6-phosphate isomerase: Pgi (105433307).
* alpha-D-Glucose 6-phosphate <=> D-Fructose 6-phosphate (R13199, EC 5.3.1.9). Catalysed by glucose-6-phosphate isomerase: Pgi.
* D-Fructose => D-Fructose 6-phosphate. ATP + D-Fructose <=> ADP + D-Fructose 6-phosphate (R00760, EC 2.7.1.1). Catalysed by hexokinase: 105427224, Hex-A.
* N-Acetyl-D-galactosamine => N-Acetyl-alpha-D-galactosamine 1-phosphate. N-Acetyl-D-galactosamine + ATP <=> N-Acetyl-alpha-D-galactosamine 1-phosphate + ADP (R08967, EC 2.7.1.157). Catalysed by N-acetylgalactosamine kinase: Galk (105426814).

The pathway described above: Amino sugar and nucleotide sugar metabolism - Pogonomyrmex barbatus (red harvester ant)
KEGG pathway pbar00520
Class: Metabolism > Glycan biosynthesis and metabolism

Modules complete in this genome:
* UDP-Glc biosynthesis, Glc => UDP-Glc (M00549)
* UDP-Gal biosynthesis, Gal => UDP-Gal (M00554)
* UDP-GlcNAc biosynthesis, eukaryotes, Fru-6P => UDP-GlcNAc (M00892)
* UDP-GlcNAc biosynthesis, GlcNAc => UDP-GlcNAc (M01003)
* GDP-Man biosynthesis, Man => GDP-Man (M01015)
* GDP-Man biosynthesis, Fru-6P => GDP-Man (M01000)
